Organism: Daucus carota
Source: MapMan bin assignment (PLAZA 5.0)

Genes assigned to this bin (3):
- DCAR_027209
- DCAR_000853
- DCAR_006805

MapMan bin: Polyamine metabolism > polyamine degradation > copper-containing amine oxidase (CuAO)
Identifier: 8.5.1
Parent bin: Polyamine metabolism > polyamine degradation
